Organism: Xanthomonas hortorum pv. vitians. Proteins placed by automatic annotation (unreviewed entries).

Sub-pathway: L-homoserine from L-aspartate
Step 1 of 3: aspartate kinase (EC 2.7.2.4); homoserine dehydrogenase (EC 1.1.1.3). Genes: thrA (CFBP498_33740, A0A6V7EBB9)
  L-aspartate + ATP = 4-phospho-L-aspartate + ADP [RHEA:23776]
  L-homoserine + NAD(+) = L-aspartate 4-semialdehyde + NADH + H(+) [RHEA:15757]
  L-homoserine + NADP(+) = L-aspartate 4-semialdehyde + NADPH + H(+) [RHEA:15761]
Step 2 of 3: aspartate-semialdehyde dehydrogenase (EC 1.2.1.11). Genes: asd2 (CFBP498_25000, A0A6V7DLR9)
  L-aspartate 4-semialdehyde + phosphate + NADP(+) = 4-phospho-L-aspartate + NADPH + H(+) [RHEA:24284]
Step 3 of 3: homoserine dehydrogenase (EC 1.1.1.3). Genes: CFBP498_40590 (A0A6V7EXM2)
  L-homoserine + NAD(+) = L-aspartate 4-semialdehyde + NADH + H(+) [RHEA:15757]
  L-homoserine + NADP(+) = L-aspartate 4-semialdehyde + NADPH + H(+) [RHEA:15761]

Sub-pathway: O-succinyl-L-homoserine from L-homoserine
Step 1 of 1: homoserine O-succinyltransferase (EC 2.3.1.46). Genes: metXS (CFBP498_40610, A0A6V7EY40)
  L-homoserine + succinyl-CoA = O-succinyl-L-homoserine + CoA [RHEA:22008]

Not placed at a step:
Other members. Genes: lysA (CFBP498_35970, A0A6V7EHK1)

Pathway: L-methionine biosynthesis via de novo pathway (amino-acid biosynthesis) in Xanthomonas hortorum pv. vitians.
